Oxylipin biosynthesis in Volvox reticuliferus

Class: Lipid metabolism. Proteins placed by automatic annotation (unreviewed entries).

Other members. Genes: Vretifemale_19026 (A0A8J4CY76)
